MapMan bin: Photosynthesis > photophosphorylation > photosystem I > LHC-I complex > component LHCa6
Species: Pisum sativum
Database: MapMan bin assignment (PLAZA 5.0)
Identifier: 1.1.4.1.6
Parent bin: Photosynthesis > photophosphorylation > photosystem I > LHC-I complex

Genes assigned to this bin (1):
- Psat1g139560
